Monobactam biosynthesis - Weeksella virosa
KEGG pathway wvi00261
Organism: Weeksella virosa (Prokaryotes > Bacteria > Bacteroidota > Weeksella)
Derived from the reference map by orthology, which does not show that the pathway is active here.
Class: Metabolism > Biosynthesis of other secondary metabolites

Reactions:
* L-Aspartate => 4-Phospho-L-aspartate. ATP + L-Aspartate <=> ADP + 4-Phospho-L-aspartate (R00480, EC 2.7.2.4). Catalysed by aspartate kinase: Weevi_1140.
* Pyruvate + L-Aspartate 4-semialdehyde => (2S,4S)-4-Hydroxy-2,3,4,5-tetrahydrodipicolinate. L-Aspartate 4-semialdehyde + Pyruvate <=> (2S,4S)-4-Hydroxy-2,3,4,5-tetrahydrodipicolinate + H2O (R10147, EC 4.3.3.7). Catalysed by 4-hydroxy-tetrahydrodipicolinate synthase: Weevi_2012.
* (2S,4S)-4-Hydroxy-2,3,4,5-tetrahydrodipicolinate => 2,3,4,5-Tetrahydrodipicolinate. 2,3,4,5-Tetrahydrodipicolinate + NAD+ + H2O <=> (2S,4S)-4-Hydroxy-2,3,4,5-tetrahydrodipicolinate + NADH + H+ (R04198, EC 1.17.1.8). Catalysed by 4-hydroxy-tetrahydrodipicolinate reductase: Weevi_2095.
* (2S,4S)-4-Hydroxy-2,3,4,5-tetrahydrodipicolinate => 2,3,4,5-Tetrahydrodipicolinate. 2,3,4,5-Tetrahydrodipicolinate + NADP+ + H2O <=> (2S,4S)-4-Hydroxy-2,3,4,5-tetrahydrodipicolinate + NADPH + H+ (R04199, EC 1.17.1.8). Catalysed by 4-hydroxy-tetrahydrodipicolinate reductase: Weevi_2095.

Other genes on the map:
* Weevi_1032: aspartate-semialdehyde dehydrogenase [K00133; EC 1.2.1.11]
